# Sphingolipid signaling pathway - Equus caballus (horse)
KEGG pathway ecb04071
Organism: Equus caballus (horse) (Eukaryotes > Animals > Mammals > Perissodactyla)
Derived from the reference map by orthology, which does not show that the pathway is active here.
Class: Environmental Information Processing > Signal transduction

Sphingomyelin (SM) and its metabolic products are now known to have second messenger functions in a variety of cellular signaling pathways. Particularly, the sphingolipid metabolites, ceramide (Cer) and sphingosine-1-phosphate (S1P), have emerged as a new class of potent bioactive molecules. Ceramide can be generated de novo or by hydrolysis of membrane sphingomyelin by sphingomyelinase (SMase). Ceramide is subsequently metabolized by ceramidase to generate sphingosine (Sph) which in turn produces S1P through phosphorylation by sphingosine kinases 1 and 2 (SphK1, 2). Both ceramide and S1P regulate cellular responses to stress, with generally opposing effects. S1P functions as a growth and survival factor, acting as a ligand for a family of G protein-coupled receptors, whereas ceramide activates intrinsic and extrinsic apoptotic pathways through receptor-independent mechanisms.

Interactions and regulation (reference wiring, genes placed by orthology):
* Key: -> activation, -| inhibition, => induced expression, =| repressed expression, --- binding, -+- dissociation, ..> indirect effect, -/- lost interaction, ... state change.
* TNF -> TNFRSF1A
* TNFRSF1A -> NSMAF; TRADD
* TRADD -> TRAF2
* TRAF2 -> SPHK2/SPHK1 (indirect effect)
* NSMAF -> SMPD2
* Peroxynitrite -> SMPD1 (indirect effect)
* Adenosine -> ADORA1 group (ADORA1, TMIGD3, BDKRB2, OPRD1)
* ADORA1 group -> GNAI1/GNAI3/GNAI2
* GNAI1/GNAI3/GNAI2 -> PLCB4 group (PLCB4, PLCB1, PLCB3, PLCB2)
* PLCB4 group -> PRKCE (indirect effect)
* PRKCE -> SPHK2/SPHK1
* FCER1A group (FCER1A, MS4A2, FCER1G, LOC106782043) --- FYN
* FYN -> GAB2
* GAB2 -> PIK3CD group (PIK3CD, PIK3CB, PIK3CA, PIK3R1, PIK3R3, PIK3R2)
* PIK3CD group -> Phosphatidylinositol-3,4,5-trisphosphate
* Phosphatidylinositol-3,4,5-trisphosphate -> PLD1/PLD2
* PLD1/PLD2 -> SPHK2/SPHK1
* N-Acylsphingosine -> CTSD; MAP3K5; PRKCZ; PPP2CB group (PPP2CB, PPP2R1A, PPP2R1B, PPP2R2D, PPP2R2A, PPP2R2B, PPP2R2C, PPP2R3A, PPP2R3C, PPP2R3B, PPP2R5B, PPP2R5E, PPP2R5A, PPP2R5D, PPP2R5C)
* MAP3K5 -> MAPK8/MAPK10/MAPK9; MAPK12 group (MAPK12, MAPK11, MAPK14, MAPK13)
* MAPK12 group -> BAX (indirect effect)
* MAPK12 group -| AKT3/AKT1/AKT2
* AKT3/AKT1/AKT2 -> BCL2
* BCL2 --- TP53
* MAPK8/MAPK10/MAPK9 -> BAX (indirect effect)
* CTSD -> BID (indirect effect)
* BID -> BAX
* PRKCZ -| AKT3/AKT1/AKT2
* PPP2CB group -| AKT3/AKT1/AKT2; BCL2 (dephosphorylation)
* KNG1 -> ADORA1 group
* MAPK1/MAPK3 -> SPHK2/SPHK1
* Sphingosine 1-phosphate -> S1PR1; S1PR2; S1PR3; S1PR4; S1PR5
* S1PR2 -> GNAI1/GNAI3/GNAI2; GNAQ; GNA12/GNA13
* GNAI1/GNAI3/GNAI2 -> HRAS group (HRAS, KRAS, NRAS, 100051785 [KRAS]); PIK3CD group
* HRAS group -> RAF1
* RAF1 -> MAP2K1/MAP2K2 (phosphorylation)
* MAP2K1/MAP2K2 -> MAPK1/MAPK3 (phosphorylation)
* PIK3CD group -> RAC1/RAC2/RAC3
* Phosphatidylinositol-3,4,5-trisphosphate -> PDPK1
* PDPK1 -> AKT3/AKT1/AKT2
* AKT3/AKT1/AKT2 -> NOS3 (phosphorylation)
* NOS3 -> Nitric oxide
* PLCB4 group -> D-myo-Inositol 1,4,5-trisphosphate; Diacylglycerol
* Diacylglycerol -> PRKCA/PRKCB/PRKCG
* GNAQ -> PLCB4 group
* GNA12/GNA13 -> RHOA
* RHOA -> ROCK1/ROCK2
* ROCK1/ROCK2 -> PTEN; NFKB1/RELA
* S1PR1 -> GNAI1/GNAI3/GNAI2
* S1PR5 -> GNAI1/GNAI3/GNAI2; GNA12/GNA13
* S1PR3 -> GNAI1/GNAI3/GNAI2; GNAQ; GNA12/GNA13
* S1PR4 -> GNAI1/GNAI3/GNAI2; GNA12/GNA13

Genes:
* SPTLC3 (100051200): serine palmitoyltransferase 3 isoform X1 [K00654; EC 2.3.1.50]
* SPTLC2 (100059392): serine palmitoyltransferase 2 isoform X1 [K00654; EC 2.3.1.50]
* SPTLC1 (100063025): serine palmitoyltransferase 1 isoform X2 [K00654; EC 2.3.1.50]
* PIK3CD (100051623): phosphatidylinositol 4,5-bisphosphate 3-kinase catalytic subunit delta isoform isoform X1 [K00922; EC 2.7.1.153]
* PIK3CB (100051753): phosphatidylinositol 4,5-bisphosphate 3-kinase catalytic subunit beta isoform [K00922; EC 2.7.1.153]
* PIK3CA (100058141): phosphatidylinositol 4,5-bisphosphate 3-kinase catalytic subunit alpha isoform isoform X1 [K00922; EC 2.7.1.153]
* PTEN (100062388): phosphatidylinositol 3,4,5-trisphosphate 3-phosphatase and dual-specificity protein phosphatase PTEN [K01110; EC 3.1.3.16, 3.1.3.48, 3.1.3.67]
* PLD1 (100057774): phospholipase D1 [K01115; EC 3.1.4.4]
* PLD2 (100072863): phospholipase D2 isoform X1 [K01115; EC 3.1.4.4]
* CTSD (100629639): cathepsin D [K01379; EC 3.4.23.5]
* ACER2 (100063894): alkaline ceramidase 2 [K01441; EC 3.5.1.23]
* ACER1 (100147512): alkaline ceramidase 1 [K01441; EC 3.5.1.23]
* SGPL1 (100072755): sphingosine-1-phosphate lyase 1 [K01634; EC 4.1.2.27]
* BAX (100054674): apoptosis regulator BAX isoform X1 [K02159]
* BCL2 (100050934): apoptosis regulator Bcl-2 isoform X1 [K02161]
* NFKB1 (100067894): nuclear factor NF-kappa-B p105 subunit isoform X4 [K02580]
* PIK3R1 (100050227): phosphatidylinositol 3-kinase regulatory subunit alpha isoform X3 [K02649]
* PIK3R3 (100052122): phosphatidylinositol 3-kinase regulatory subunit gamma isoform X1 [K02649]
* PIK3R2 (100146348): phosphatidylinositol 3-kinase regulatory subunit beta [K02649]
* PRKCA (100063318): protein kinase C alpha type isoform X1 [K02677; EC 2.7.11.13]
* HRAS (100055481): GTPase HRas isoform X1 [K02833]
* TNF (100033834): tumor necrosis factor [K03156]
* TNFRSF1A (100059548): tumor necrosis factor receptor superfamily member 1A [K03158]
* TRADD (100065824): tumor necrosis factor receptor type 1-associated DEATH domain protein isoform X1 [K03171]
* TRAF2 (100068006): TNF receptor-associated factor 2 isoform X1 [K03173; EC 2.3.2.27]
* PPP2R1A (100062627): serine/threonine-protein phosphatase 2A 65 kDa regulatory subunit A alpha isoform [K03456]
* PPP2R1B (100070408): serine/threonine-protein phosphatase 2A 65 kDa regulatory subunit A beta isoform isoform X1 [K03456]
* KNG1 (100068133): kininogen-1 isoform X2 [K03898]
* BDKRB2 (100054796): B2 bradykinin receptor [K03916]
* OPRD1 (100070646): delta-type opioid receptor [K04213]
* ADORA1 (100052496): adenosine receptor A1 [K04265]
* TMIGD3 (100063300): adenosine receptor A3 isoform X1 [K04268]
* S1PR1 (100050049): sphingosine 1-phosphate receptor 1 [K04288]
* S1PR3 (100061893): sphingosine 1-phosphate receptor 3 [K04290]
* S1PR2 (100058299): sphingosine 1-phosphate receptor 2 [K04292]
* S1PR4 (100068525): sphingosine 1-phosphate receptor 4 [K04293]
* S1PR5 (102147924): sphingosine 1-phosphate receptor 5 isoform X1 [K04295]
* GNA12 (100060005): guanine nucleotide-binding protein subunit alpha-12 [K04346]
* PPP2R2D (100051737): serine/threonine-protein phosphatase 2A 55 kDa regulatory subunit B delta isoform isoform X1 [K04354]
* PPP2R2A (100059955): serine/threonine-protein phosphatase 2A 55 kDa regulatory subunit B alpha isoform isoform X2 [K04354]
* PPP2R2B (100060957): serine/threonine-protein phosphatase 2A 55 kDa regulatory subunit B beta isoform isoform X5 [K04354]
* PPP2R2C (100070133): protein phosphatase 2, regulatory subunit B, gamma isoform X1 [K04354]
* RAF1 (100051110): RAF proto-oncogene serine/threonine-protein kinase isoform X1 [K04366; EC 2.7.11.1]
* MAP2K1 (100065996): dual specificity mitogen-activated protein kinase kinase 1 isoform X2 [K04368; EC 2.7.12.2]
* MAP2K2 (100063190): dual specificity mitogen-activated protein kinase kinase 2 [K04369; EC 2.7.12.2]
* MAPK1 (100057701): mitogen-activated protein kinase 1 isoform X2 [K04371; EC 2.7.11.24]
* MAPK3 (100066173): mitogen-activated protein kinase 3 [K04371; EC 2.7.11.24]
* PPP2CB (100062224): serine/threonine-protein phosphatase 2A catalytic subunit beta isoform [K04382; EC 3.1.3.16]
* RAC1 (100061732): ras-related C3 botulinum toxin substrate 1 isoform X1 [K04392]
* MAP3K5 (100073186): mitogen-activated protein kinase kinase kinase 5 isoform X1 [K04426; EC 2.7.11.25]
* MAPK8 (100051798): mitogen-activated protein kinase 8 isoform X1 [K04440; EC 2.7.11.24]
* MAPK10 (100052608): mitogen-activated protein kinase 10 isoform X1 [K04440; EC 2.7.11.24]
* MAPK9 (100057961): mitogen-activated protein kinase 9 isoform X1 [K04440; EC 2.7.11.24]
* MAPK12 (100056239): mitogen-activated protein kinase 12 [K04441; EC 2.7.11.24]
* MAPK11 (100056278): mitogen-activated protein kinase 11 isoform X1 [K04441; EC 2.7.11.24]
* MAPK14 (100063532): mitogen-activated protein kinase 14 isoform X1 [K04441; EC 2.7.11.24]
* MAPK13 (106782258): mitogen-activated protein kinase 13 [K04441; EC 2.7.11.24]
* TP53 (100062044): cellular tumor antigen p53 [K04451]
* AKT3 (100054961): RAC-gamma serine/threonine-protein kinase isoform X1 [K04456; EC 2.7.11.1]
* AKT1 (100061130): RAC-alpha serine/threonine-protein kinase isoform X1 [K04456; EC 2.7.11.1]
* AKT2 (100064671): RAC-beta serine/threonine-protein kinase [K04456; EC 2.7.11.1]
* RHOA (100053343): transforming protein RhoA [K04513]
* ROCK1 (100034056): rho-associated protein kinase 1 [K04514; EC 2.7.11.39]
* GNAI1 (100055673): guanine nucleotide-binding protein G(i) subunit alpha-1 [K04630]
* GNAI3 (100058238): guanine nucleotide-binding protein G(k) subunit alpha [K04630]
* GNAI2 (100062085): guanine nucleotide-binding protein G(i) subunit alpha-2 [K04630]
* GNAQ (100063136): guanine nucleotide-binding protein G(q) subunit alpha isoform X1 [K04634]
* GNA13 (100062972): guanine nucleotide-binding protein subunit alpha-13 [K04639]
* CERS1 (100069594): ceramide synthase 1 isoform X1 [K04710; EC 2.3.1.299]
* DEGS2 (100049834): sphingolipid delta(4)-desaturase/C4-monooxygenase DES2 isoform X3 [K04712; EC 1.14.19.17, 1.14.18.5]
* DEGS1 (100055442): sphingolipid delta(4)-desaturase DES1 [K04712; EC 1.14.19.17, 1.14.18.5]
* SGMS1 (100062484): phosphatidylcholine:ceramide cholinephosphotransferase 1 [K04714; EC 2.7.8.27, 2.7.8.48, 3.1.4.62]
* SGMS2 (100072971): phosphatidylcholine:ceramide cholinephosphotransferase 2 [K04714; EC 2.7.8.27, 2.7.8.48, 3.1.4.62]
* SGPP1 (100061850): sphingosine-1-phosphate phosphatase 1 [K04716; EC 3.1.3.114]
* SGPP2 (100060934): sphingosine-1-phosphate phosphotase 2 [K04717; EC 3.1.3.114]
* SPHK2 (100054066): sphingosine kinase 2 isoform X3 [K04718; EC 2.7.1.91]
* SPHK1 (100058875): sphingosine kinase 1 isoform X2 [K04718; EC 2.7.1.91]
* BID (100054988): BH3-interacting domain death agonist [K04726]
* RELA (100057483): transcription factor p65 [K04735]
* ABCC1 (791240): multidrug resistance-associated protein 1 [K05665; EC 7.6.2.3]
* FYN (102149085): tyrosine-protein kinase Fyn isoform X1 [K05703; EC 2.7.10.2]
* PLCB4 (100051485): 1-phosphatidylinositol 4,5-bisphosphate phosphodiesterase beta-4 isoform X1 [K05858; EC 3.1.4.11]
* PLCB1 (100051558): 1-phosphatidylinositol 4,5-bisphosphate phosphodiesterase beta-1 isoform X1 [K05858; EC 3.1.4.11]
* PLCB3 (100055407): 1-phosphatidylinositol 4,5-bisphosphate phosphodiesterase beta-3 [K05858; EC 3.1.4.11]
* PLCB2 (100057315): 1-phosphatidylinositol 4,5-bisphosphate phosphodiesterase beta-2 isoform X1 [K05858; EC 3.1.4.11]
* PDPK1 (100630736): 3-phosphoinositide-dependent protein kinase 1 isoform X1 [K06276; EC 2.7.11.1]
* 100051785: LOW QUALITY PROTEIN: GTPase KRas-like [K07827]
* KRAS (100064473): GTPase KRas isoform X1 [K07827]
* NRAS (100059469): GTPase NRas [K07828]
* RAC2 (100054701): ras-related C3 botulinum toxin substrate 2 isoform X2 [K07860]
* RAC3 (100054738): ras-related C3 botulinum toxin substrate 3 isoform X1 [K07861]
* FCER1G (100034137): high affinity immunoglobulin epsilon receptor subunit gamma precursor [K07983]
* LOC106782043 (106782043): high affinity immunoglobulin epsilon receptor subunit gamma [K07983]
* FCER1A (100057308): high affinity immunoglobulin epsilon receptor subunit alpha precursor [K08089]
* MS4A2 (100033954): high affinity immunoglobulin epsilon receptor subunit beta isoform X1 [K08090]
* GAB2 (100062877): GRB2-associated-binding protein 2 [K08091]
* PPP2R3A (100053302): serine/threonine-protein phosphatase 2A regulatory subunit B'' subunit alpha isoform X3 [K11583]
* PPP2R3C (100057766): serine/threonine-protein phosphatase 2A regulatory subunit B'' subunit gamma isoform X1 [K11583]
* PPP2R3B (100060079): serine/threonine-protein phosphatase 2A regulatory subunit B'' subunit beta isoform X1 [K11583]
* PPP2R5B (100050735): serine/threonine-protein phosphatase 2A 56 kDa regulatory subunit beta isoform isoform X1 [K11584]
* PPP2R5E (100051948): serine/threonine-protein phosphatase 2A 56 kDa regulatory subunit epsilon isoform isoform X1 [K11584]
* PPP2R5A (100054440): serine/threonine-protein phosphatase 2A 56 kDa regulatory subunit alpha isoform [K11584]
* PPP2R5D (100054880): serine/threonine-protein phosphatase 2A 56 kDa regulatory subunit delta isoform [K11584]
* PPP2R5C (100054977): serine/threonine-protein phosphatase 2A 56 kDa regulatory subunit gamma isoform isoform X6 [K11584]
* ASAH1 (100054433): acid ceramidase isoform X1 [K12348; EC 3.5.1.23]
* 111770931: acid ceramidase isoform X1 [K12348; EC 3.5.1.23]
* 111770943: acid ceramidase isoform X1 [K12348; EC 3.5.1.23]
* ASAH2 (100071829): neutral ceramidase isoform X1 [K12349; EC 3.5.1.23]
* SMPD1 (100069949): sphingomyelin phosphodiesterase [K12350; EC 3.1.4.12]
* SMPD2 (100066652): sphingomyelin phosphodiesterase 2 [K12351; EC 3.1.4.12]
* NOS3 (100063339): nitric oxide synthase, endothelial [K13242; EC 1.14.13.39]
* ROCK2 (100072339): rho-associated protein kinase 2 isoform X1 [K17388; EC 2.7.11.39]
* PRKCE (100053394): protein kinase C epsilon type isoform X1 [K18050; EC 2.7.11.13]
* PRKCZ (100064240): protein kinase C zeta type isoform X3 [K18952; EC 2.7.11.13]
* NSMAF (100066888): factor associated with neutral sphingomyelinase activation [K18953]
* PRKCB (100069215): protein kinase C beta type isoform X1 [K19662; EC 2.7.11.13]
* PRKCG (100062549): protein kinase C gamma type [K19663; EC 2.7.11.13]
* CERS6 (100052305): ceramide synthase 6 [K23727; EC 2.3.1.291]
* CERS5 (100059999): ceramide synthase 5 isoform X1 [K23727; EC 2.3.1.291]
* CERS2 (100055037): ceramide synthase 2 [K24621; EC 2.3.1.297]
* CERS4 (100066949): ceramide synthase 4 [K24621; EC 2.3.1.297]
* CERS3 (100050135): ceramide synthase 3 [K24622; EC 2.3.1.297, 2.3.1.298]
* SPTSSB (100630248): serine palmitoyltransferase small subunit [K26384]
